TCA cycle in Sphaerochaeta pleomorpha Grapes

Genome GCF_000236685.1 (Spirochaetota); 9 of 16 orthologous groups present.

- GltA, Citrate synthase (COG0372; EC 2.3.3.16): SPIGRAPES_RS03340 (WP_014269365.1, 431 aa)
  oxaloacetate + acetyl-CoA + H2O = citrate + CoA + H(+)
- AcnA, Aconitase A (COG1048; EC 4.2.1.3): SPIGRAPES_RS03355 (WP_014269368.1, 645 aa)
  citrate = D-threo-isocitrate
- Icd, Isocitrate dehydrogenase (COG0538; EC 1.1.1.42): SPIGRAPES_RS03350 (WP_014269367.1, 409 aa)
  D-threo-isocitrate + NADP(+) = 2-oxoglutarate + CO2 + NADPH
- LeuB, Isocitrate dehydrogenase (COG0473; EC 1.1.1.42): SPIGRAPES_RS05130 (WP_014269708.1, 352 aa)
  D-threo-isocitrate + NADP(+) = 2-oxoglutarate + CO2 + NADPH
- SucD, Succinyl-CoA synthetase, alpha subunit (COG0074; EC 6.2.1.5): SPIGRAPES_RS16760 (WP_014268913.1, 1028 aa)
  succinate + ATP + CoA = succinyl-CoA + ADP + phosphate
- SdhA, Succinate dehydrogenase, flavoprotein subunit (COG1053; EC 1.3.5.1): SPIGRAPES_RS11375 (WP_014270901.1, 595 aa)
  a quinone + succinate = fumarate + a quinol
- TtdA, Fumarate hydratase class I, N-terminal domain (COG1951; EC 4.2.1.2): SPIGRAPES_RS12520 (WP_014271113.1, 287 aa)
  (S)-malate = fumarate + H2O
- FumA, Fumarate hydratase class I, C-terminal domain (COG1838; EC 4.2.1.2): SPIGRAPES_RS12525 (WP_014271114.1, 174 aa)
  (S)-malate = fumarate + H2O
- AllD, Malate dehydrogenase (COG2055; EC 1.1.1.37): SPIGRAPES_RS06770 (WP_014270026.1, 380 aa), SPIGRAPES_RS08945 (WP_014270439.1, 332 aa), SPIGRAPES_RS12840 (WP_014271177.1, 332 aa)
  (S)-malate + NAD(+) = oxaloacetate + NADH + H(+)
Not found in this genome: AcnB (COG1049), IcdM (COG2838), SucA (COG0567), SucC (COG0045), SdhB/FrdB (COG0479), FumC (COG0114), Mdh (COG0039)
